Retinol metabolism in unclassified Bacteroides (metagenomic species pangenome msp_1207)
Subsystem of Gut microbiome atlas model msp_1207, a genome-scale metabolic model of unclassified Bacteroides (metagenomic species pangenome msp_1207). It holds 3 reactions.
The model file names no subsystems; reactions are grouped by the subsystem or pathway that their identifiers have in BiGG, VMH, KEGG or MetaCyc, so a group may be only a fragment of its pathway.

reaction | equation | compartment | EC | gene rule | PMID
retinol: NADP+ oxidoreductase | NADPH + H+ + Retinal → NADP + Retinol | cytosol | 1.1.1.-, 1.1.1.300 | - | -
11-cis-retinol: NADP+ oxidoreductase | NADPH + H+ + 11-cis-Retinal → NADP + 11-cis-Retinol | cytosol | 1.1.1.- | - | -
rxn11894 | NADP + 9-cis-Retinol ⇌ NADPH + H+ + 9-cis-Retinal | cytosol | 1.1.1.- | - | -